Pentose phosphate pathway in Cercocebus atys

Class: Carbohydrate degradation. Proteins placed by automatic annotation (unreviewed entries).

Sub-pathway: D-glyceraldehyde 3-phosphate and beta-D-fructose 6-phosphate from D-ribose 5-phosphate and D-xylulose 5-phosphate (non-oxidative stage)
Step 2 of 3: transaldolase (EC 2.2.1.2). Genes: ENSCATG00000035307.1 (A0A2K5ME78)
  D-sedoheptulose 7-phosphate + D-glyceraldehyde 3-phosphate = D-erythrose 4-phosphate + beta-D-fructose 6-phosphate [RHEA:17053]

Sub-pathway: D-ribulose 5-phosphate from D-glucose 6-phosphate (oxidative stage)
Step 1 of 3: glucose-6-phosphate dehydrogenase (NADP(+)) (EC 1.1.1.49); glucose-6-phosphate dehydrogenase [NAD(P)(+)] (EC 1.1.1.363). Genes: ENSCATG00000009953.1 (A0A2K5KNQ6)
  D-glucose 6-phosphate + NADP(+) = 6-phospho-D-glucono-1,5-lactone + NADPH + H(+) [RHEA:15841]
Step 2 of 3: 6-phosphogluconolactonase (EC 3.1.1.31). Genes: ENSCATG00000029799.1 (A0A2K5LDT1)
  6-phospho-D-glucono-1,5-lactone + H2O = 6-phospho-D-gluconate + H(+) [RHEA:12556]
Step 2 of 3: 6-phosphogluconolactonase (EC 3.1.1.31); glucose-6-phosphate dehydrogenase (NADP(+)) (EC 1.1.1.49); glucose-6-phosphate dehydrogenase [NAD(P)(+)] (EC 1.1.1.363); glucose 1-dehydrogenase [NAD(P)(+)] (EC 1.1.1.47). Genes: ENSCATG00000035593.1 (A0A2K5MG25)
  6-phospho-D-glucono-1,5-lactone + H2O = 6-phospho-D-gluconate + H(+) [RHEA:12556]
  D-glucose 6-phosphate + NADP(+) = 6-phospho-D-glucono-1,5-lactone + NADPH + H(+) [RHEA:15841]
  D-glucose 6-phosphate + NAD(+) = 6-phospho-D-glucono-1,5-lactone + NADH + H(+) [RHEA:38215]
  2-deoxy-D-glucose 6-phosphate + NADP(+) = 2-deoxy-6-phospho-D-glucono-1,5-lactone + NADPH + H(+) [RHEA:62068]
  D-glucose + NADP(+) = D-glucono-1,5-lactone + NADPH + H(+) [RHEA:14405]
  D-glucosamine 6-phosphate + NADP(+) = 2-amino-2-deoxy-6-phospho-D-glucono-1,5-lactone + NADPH + 2 H(+) [RHEA:62088]
  2-deoxy-D-glucose 6-phosphate + NAD(+) = 2-deoxy-6-phospho-D-glucono-1,5-lactone + NADH + H(+) [RHEA:62064]
  D-glucose + NAD(+) = D-glucono-1,5-lactone + NADH + H(+) [RHEA:14293]
  D-galactose 6-phosphate + NAD(+) = 6-phospho-D-galactono-1,5-lactone + NADH + H(+) [RHEA:62076]
  D-galactose 6-phosphate + NADP(+) = 6-phospho-D-galactono-1,5-lactone + NADPH + H(+) [RHEA:62072]
  D-glucose 6-sulfate + NADP(+) = 6-sulfo-D-glucono-1,5-lactone + NADPH + H(+) [RHEA:62080]
Step 2 of 3: 6-phosphogluconolactonase (EC 3.1.1.31); glucose-6-phosphate dehydrogenase (NADP(+)) (EC 1.1.1.49); glucose-6-phosphate dehydrogenase [NAD(P)(+)] (EC 1.1.1.363); glucose 1-dehydrogenase [NAD(P)(+)] (EC 1.1.1.47). Genes: ENSCATG00000035593.1 (A0A2K5MG34)
  6-phospho-D-glucono-1,5-lactone + H2O = 6-phospho-D-gluconate + H(+) [RHEA:12556]
  D-glucose 6-phosphate + NADP(+) = 6-phospho-D-glucono-1,5-lactone + NADPH + H(+) [RHEA:15841]
  D-glucose 6-phosphate + NAD(+) = 6-phospho-D-glucono-1,5-lactone + NADH + H(+) [RHEA:38215]
  D-galactose 6-phosphate + NAD(+) = 6-phospho-D-galactono-1,5-lactone + NADH + H(+) [RHEA:62076]
  D-glucosamine 6-phosphate + NADP(+) = 2-amino-2-deoxy-6-phospho-D-glucono-1,5-lactone + NADPH + 2 H(+) [RHEA:62088]
  D-glucose + NAD(+) = D-glucono-1,5-lactone + NADH + H(+) [RHEA:14293]
  2-deoxy-D-glucose 6-phosphate + NADP(+) = 2-deoxy-6-phospho-D-glucono-1,5-lactone + NADPH + H(+) [RHEA:62068]
  D-glucose + NADP(+) = D-glucono-1,5-lactone + NADPH + H(+) [RHEA:14405]
  D-galactose 6-phosphate + NADP(+) = 6-phospho-D-galactono-1,5-lactone + NADPH + H(+) [RHEA:62072]
  D-glucose 6-sulfate + NADP(+) = 6-sulfo-D-glucono-1,5-lactone + NADPH + H(+) [RHEA:62080]
  2-deoxy-D-glucose 6-phosphate + NAD(+) = 2-deoxy-6-phospho-D-glucono-1,5-lactone + NADH + H(+) [RHEA:62064]
Step 3 of 3: phosphogluconate dehydrogenase (NADP(+)-dependent, decarboxylating) (EC 1.1.1.44). Genes: ENSCATG00000017160.1 (A0A2K5KWY3)
  6-phospho-D-gluconate + NADP(+) = D-ribulose 5-phosphate + CO2 + NADPH [RHEA:10116]

Not placed at a step:
Other members. Genes: ENSCATG00000032077.1 (A0A2K5LTJ5), ENSCATG00000032712.1 (A0A2K5LXL8)
